Purine metabolism in Truepera radiovictrix DSM 17093
Subsystem of EMBL GEMs Truepera radiovictrix DSM 17093, a genome-scale metabolic model of Truepera radiovictrix DSM 17093. It holds 3 reactions and 3 genes.
The model file names no subsystems; reactions are grouped by the subsystem or pathway that their identifiers have in BiGG, VMH, KEGG or MetaCyc, so a group may be only a fragment of its pathway.

reaction | equation | compartment | EC | gene rule | PMID
DADNK: Deoxyadenosine kinase | ATP + Deoxyadenosine -> ADP + DAMP + H+ | cytosol | 2.7.1.76 | WP_013179287.1 | -
DGNSK: Deoxyguanosine kinase | ATP + Deoxyguanosine -> ADP + DGMP + H+ | cytosol | 2.7.1.113, 2.7.1.145, 2.7.1.74 | WP_013179286.1 | -
NDPK9: Nucleoside diphosphate kinase  ATPIDP | ATP + IDP -> ADP + ITP | cytosol | 2.7.4.6 | WP_013179425.1 | -

Genes: WP_013179287.1, WP_013179286.1, WP_013179425.1